MapMan bin: Cell cycle organisation > mitosis and meiosis > meiotic recombination > meiotic crossover > class II interference-insensitive crossover pathway > MUS81-independent pathway > crosslink repair helicase (HRQ1)
Species: Eucalyptus grandis
Database: MapMan bin assignment (PLAZA 5.0)
Identifier: 13.3.5.5.2.2.3
Parent bin: Cell cycle organisation > mitosis and meiosis > meiotic recombination > meiotic crossover > class II interference-insensitive crossover pathway > MUS81-independent pathway

Genes assigned to this bin (1):
- LOC104426038 (uncharacterized ATP-dependent helicase YprA)
